Sulfur metabolism - Ferriphaselus amnicola
KEGG pathway fam00920
Organism: Ferriphaselus amnicola (Prokaryotes > Bacteria > Betaproteobacteria > Ferriphaselus)
Derived from the reference map by orthology, which does not show that the pathway is active here.
Only part of this genome's gene assignments is listed here.
Class: Metabolism > Energy metabolism

Sulfur is an essential element for life and the metabolism of organic sulfur compounds plays an important role in the global sulfur cycle. Sulfur occurs in various oxidation states ranging from +6 in sulfate to -2 in sulfide (H2S). Sulfate reduction can occur in both an energy consuming assimilatory pathway and an energy producing dissimilatory pathway. The assimilatory pathway, which is found in a wide range of organisms, produces reduced sulfur compounds for the biosynthesis of S-containing amino acids and does not lead to direct excretion of sulfide. In the dissimilatory pathway, which is restricted to obligatory anaerobic bacterial and archaeal lineages, sulfate (or sulfur) is the terminal electron acceptor of the respiratory chain producing large quantities of inorganic sulfide. Both pathways start from the activation of sulfate by reaction with ATP to form adenylyl sulfate (APS). In the assimilatory pathway APS is converted to 3'-phosphoadenylyl sulfate (PAPS) and then reduced to sulfite, and sulfite is further reduced to sulfide by the assimilatory sulfite reductase. In the dissimilatory pathway APS is directly reduced to sulfite, and sulfite is further reduced to sulfide by the dissimilatory sulfite reductase. The capacity for oxidation of sulfur is quite widespread among bacteria and archaea, comprising phototrophs and chemolithoautotrophs. The SOX (sulfur-oxidation) system is a well-known sulfur oxidation pathway and is found in both photosynthetic and non-photosynthetic sulfur-oxidizing bacteria. Green sulfur bacteria and purple sulfur bacteria carry out anoxygenic photosynthesis with reduced sulfur compounds such as sulfide and elemental sulfur, as well as thiosulfate (in some species with the SOX system), as the electron donor for photoautotrophic growth. In some chemolithoautotrophic sulfur oxidizers (such as Thiobacillus denitrificans), it has been suggested that dissimilatory sulfur reduction enzymes operate in the reverse direction, forming a sulfur oxidation pathway from sulfite to APS and then to sulfate.

Reactions:
* Sulfate <=> Adenylyl sulfate. ATP + Sulfate <=> Diphosphate + Adenylyl sulfate (R00529, EC 2.7.7.4). Catalysed by bifunctional enzyme CysN/CysC: OYT1_ch2365; sulfate adenylyltransferase subunit 1: OYT1_ch1210; sulfate adenylyltransferase subunit 2: OYT1_ch1209, OYT1_ch2364.
* Adenylyl sulfate => 3'-Phosphoadenylyl sulfate. ATP + Adenylyl sulfate <=> ADP + 3'-Phosphoadenylyl sulfate (R00509, EC 2.7.1.25). Catalysed by bifunctional enzyme CysN/CysC: OYT1_ch2365.
* L-Serine => O-Acetyl-L-serine. L-Serine + Acetyl-CoA <=> O-Acetyl-L-serine + CoA (R00586, EC 2.3.1.30). Catalysed by serine O-acetyltransferase: OYT1_ch1086, OYT1_ch1772.
* 3'-Phosphoadenylyl sulfate => Adenylyl sulfate. 3'-Phosphoadenylyl sulfate + H2O <=> Adenylyl sulfate + Orthophosphate (R00508, EC 3.1.3.7). Catalysed by 3'(2'), 5'-bisphosphate nucleotidase: OYT1_ch2367.
* O-Succinyl-L-homoserine + Hydrogen sulfide => Succinate + L-Homocysteine. O-Succinyl-L-homoserine + Hydrogen sulfide <=> L-Homocysteine + Succinate (R01288, EC 2.5.1.-). Catalysed by O-succinylhomoserine sulfhydrylase: OYT1_ch0779.
* S-Sulfanylglutathione => Sulfite. S-Sulfanylglutathione + Oxygen + H2O <=> Glutathione + Sulfite (R08678, EC 1.13.11.18). Catalysed by sulfur dioxygenase: OYT1_ch0863.

Other genes on the map:
* OYT1_ch2121: Sulfate/thiosulfate import ATP-binding protein CysA [K02045; EC 7.3.2.3]
* OYT1_ch2123: Sulfate transport system permease protein CysT [K02046]
* OYT1_ch2122: Sulfate transport system permease protein CysW [K02047]
* OYT1_ch0164: ABC transporter substrate-binding protein [K15553]
* OYT1_ch2125: Sulfate-binding protein [K23163]

Modules complete in this genome:
* Cysteine biosynthesis, serine => cysteine (M00021)
